ADP-L-glycero-beta-D-manno-heptose biosynthesis in Massilia timonae CCUG 45783

Class: Nucleotide-sugar biosynthesis. Proteins placed by automatic annotation (unreviewed entries).

Sub-pathway: ADP-L-glycero-beta-D-manno-heptose from D-glycero-beta-D-manno-heptose 7-phosphate
Step 4 of 4: ADP-glyceromanno-heptose 6-epimerase (EC 5.1.3.20). Genes: hldD (HMPREF9710_03606, K9DQY3)
  ADP-D-glycero-beta-D-manno-heptose = ADP-L-glycero-beta-D-manno-heptose [RHEA:17577]
